Cell-Cell communication

Organism: Xenopus tropicalis
Source: Reactome R-XTR-1500931

Inferred computationally, by protein orthology, from the curated human pathway; names of forms and residue numbers follow that pathway's proteins.

PMID: 20554646, 18837673, 16691243, 1616050, 17766183, 12598678

Child pathways:
- Cell junction organization

Participating genes (sub-pathways included) (142): 6881, 7999, 9093, A0A803J6M0, LOC100485548, LOC100486672, LOC100486870, LOC100487067, LOC100487632, LOC100498553, LOC116407737, LOC116411633, LOC116411635, actn1, adam13, adam19, amot, angptl4, arhgap32, arhgef6, banp, cadm1, cadm2, cadm3, canx, cdh10, cdh11, cdh12, cdh13, cdh15, cdh17, cdh18, cdh2, cdh24, cdh3, cdh4, cdh5, cdh6, cdh7, cdh8, cdh9, col17a1, csnk2a1, csnk2b, ctnna1, ctnnb1, ctnnd1, dad1, dnm2, eed, eps15, ezh2, fblim1, fermt2, flna, flnc, furin, fyn, h2ac13, h2ac17, h2ax.2, h2bc11, h2bc21, h4c3, hdac1, hdac2, hoxc8, il11ra, il6, il6st, ilf3, ilk, itga6, itgb1, itgb4, jak1, jak2, jup, kmt5a, mdm2, mogs, mtbp, nectin1, nectin2, nectin3, ostc, parvb, pcsk6, pcsk7, pip5k1c, plec, pomt1, pomt2, psma1, psma2, psma3, psma4, psma5, psma6, psma7, psmb1, psmb2, psmc1, psmc2, psmc3, psmc4, psmc5, psmc6, psmd1, psmd11, psmd12, psmd13, psmd14, psmd2, psmd3, psmd6, psmd7, psmd8, rack1, rbbp4, rbbp7, rpn1, rpn2, rps27a, sec11a, sec11c, smarca4, sp1, spcs1, spcs2, spcs3, src, stt3a, suz12, tle1, tnks2, tyk2, uba52, ubc, vasp, zeb1, zeb2